A KEGG organism pathway
Organism: Macaca fascicularis (crab-eating macaque) (Eukaryotes > Animals > Mammals > Primates)
The steps and any description are KEGG's general ones. This genome's genes are matched to them by orthology.

Interactions and regulation (reference wiring, genes placed by orthology):
* The complex of ATRIP + ATR phosphorylates FANCM, FANCA, FANCG and FANCI.
* FANCM binds FAAP24 and CENPS/CENPX.
* FAAP24 binds TELO2.
* TELO2 activates ATR.
* ATR phosphorylates BRCA1.
* The complex of USP1 + WDR48 inhibits FANCL.
* The complex of FANCM + FANCG + FANCL + FAAP100 + FANCA + FANCB + UBE2T + CENPS/CENPX + FANCC + FAAP24 + HES1 + FANCE + FANCF ubiquitinates FANCI and FANCD2.
* FANCD2 activates BRCA2 and FAN1.
* BRCA2 activates RAD51.
* FAN1 activates the complex of MLH1 + PMS2.
* The complex of BLM + RMI1 + RMI2 + TOP3A/TOP3B binds FANCM and RPA1 group (RPA1, RPA2, RPA3, RPA4, 102142085 [RFA1], 102145137 [RPA3]).
* BRIP1 binds the complex of PALB2 + BRCA2.
* BRIP1 activates the complex of MLH1 + PMS2.
* The complex of PALB2 + BRCA2 activates RAD51C.

Genes:
* REV3L (102123248): DNA polymerase zeta catalytic subunit isoform X2 [K02350; EC 2.7.7.7]
* TOP3A (102121306): DNA topoisomerase 3-alpha [K03165; EC 5.6.2.1]
* TOP3B (102142703): DNA topoisomerase 3-beta-1 isoform X1 [K03165; EC 5.6.2.1]
* POLH (102145045): DNA polymerase eta isoform X1 [K03509; EC 2.7.7.7]
* POLI (101925430): DNA polymerase iota isoform X1 [K03510; EC 2.7.7.7]
* POLK (101925142): DNA polymerase kappa isoform X1 [K03511; EC 2.7.7.7]
* REV1 (102119853): DNA repair protein REV1 [K03515; EC 2.7.7.-]
* RAD51 (102115932): DNA repair protein RAD51 homolog 1 isoform X2 [K04482]
* HES1 (102146862): transcription factor HES-1 [K06054]
* ATR (101926636): serine/threonine-protein kinase ATR isoform X1 [K06640; EC 2.7.11.1]
* RPA1 (101866286): replication protein A 70 kDa DNA-binding subunit isoform X1 [K07466]
* 102142085: replication protein A 70 kDa DNA-binding subunit-like [K07466]
* MLH1 (102132986): DNA mismatch repair protein Mlh1 isoform X1 [K08734]
* BRCA2 (102140332): breast cancer type 2 susceptibility protein isoform X2 [K08775]
* MUS81 (102118986): crossover junction endonuclease MUS81 [K08991; EC 3.1.22.-]
* SLX4 (102132380): structure-specific endonuclease subunit SLX4 (BTB/POZ domain-containing protein 12) [K10484]
* BRCA1 (102121313): breast cancer type 1 susceptibility protein isoform X2 [K10605; EC 2.3.2.27]
* FANCL (101925594): E3 ubiquitin-protein ligase FANCL isoform X1 [K10606; EC 2.3.2.27]
* RPA2 (102145109): replication protein A 32 kDa subunit isoform X2 [K10739]
* RPA3 (102130327): replication protein A 14 kDa subunit isoform X2 [K10740]
* 102145137: replication protein A 14 kDa subunit-like [K10740]
* RPA4 (135969155): replication protein A 30 kDa subunit [K10741]
* ERCC4 (101926259): DNA repair endonuclease XPF isoform X1 [K10848; EC 3.1.-.-]
* ERCC1 (102117117): DNA excision repair protein ERCC-1 [K10849]
* PMS2 (102123893): DNA mismatch repair protein PMS2 [K10858]
* RAD51C (102140437): RAD51-like protein 2 [K10870]
* EME2 (102127732): crossover junction endonuclease EME2 [K10883]
* FANCA (102137117): fanconi anemia group A protein [K10888]
* FANCB (102123522): fanconi anemia group B protein [K10889]
* FANCC (102143579): fanconi anemia group C protein [K10890]
* FANCD2 (102142866): fanconi anemia group D2 protein [K10891]
* FANCE (102123525): fanconi anemia group E protein [K10892]
* FANCF (102143430): fanconi anemia group F protein [K10893]
* FANCG (102126434): fanconi anemia group G protein [K10894]
* FANCI (102138422): fanconi anemia group I protein [K10895]
* FANCM (102119275): fanconi anemia group M protein [K10896]
* PALB2 (102116233): partner and localizer of BRCA2 [K10897]
* FAAP24 (102129542): fanconi anemia-associated protein [K10898]
* BLM (102128481): RecQ-like DNA helicase BLM isoform X1 [K10901; EC 5.6.2.4]
* ATRIP (101866193): ATR interacting protein [K10905]
* RMI1 (102131941): RecQ-mediated genome instability protein 1 [K10990]
* FAAP100 (102127340): fanconi anemia core complex 100 kDa subunit [K10993]
* TELO2 (102117832): telomere length regulation protein TEL2 homolog isoform X5 [K11137]
* CENPS (102136402): centromere protein S [K11511]
* USP1 (102140426): ubiquitin carboxyl-terminal hydrolase 1 isoform X1 [K11832; EC 3.4.19.12]
* UBE2T (102125142): ubiquitin-conjugating enzyme E2 T isoform X1 [K13960; EC 2.3.2.23]
* SLX1A (102141420): structure-specific endonuclease subunit SLX1 [K15078; EC 3.6.1.-]
* CENPX (102146486): centromere protein X [K15360]
* WDR48 (102127972): WD repeat-containing protein 48 [K15361]
* BRIP1 (102121694): Fanconi anemia group J protein isoform X1 [K15362; EC 5.6.2.3]
* FAN1 (102144325): fanconi-associated nuclease 1 isoform X1 [K15363; EC 3.1.21.-, 3.1.4.1]
* RMI2 (102135791): RecQ-mediated genome instability protein 2 [K15365]
* POLN (102135677): DNA polymerase nu isoform X10 [K16618; EC 2.7.7.7]

Name of this pathway: Fanconi anemia pathway - Macaca fascicularis (crab-eating macaque)
KEGG pathway mcf03460
Class: Genetic Information Processing > Replication and repair

The Fanconi anemia pathway is required for the efficient repair of damaged DNA, especially interstrand cross-links (ICLs). DNA ICL is directly recognized by FANCM and associated proteins, that recruit the FA core complex. The FA core complex monoubiquitinates FANCD2 and FANCI. The monoubiquitinated FANCD2/FANCI becomes an active form and interacts with a series of DNA repair proteins and facilitates downstream repair pathways. Fanconi anemia is caused by mutations in one of at least 13 FA genes and is characterized by congenital growth abnormalities, bone marrow failure and cancer predisposition.
